Spermidine biosynthesis in Thioalkalivibrio halophilus

Class: Amine and polyamine biosynthesis. Proteins placed by automatic annotation (unreviewed entries).

Sub-pathway: spermidine from putrescine
Step 1 of 1: spermidine synthase (EC 2.5.1.16). Genes: speE (B1A74_02055, A0A1V3A1J6)
  S-adenosyl 3-(methylsulfanyl)propylamine + putrescine = S-methyl-5'-thioadenosine + spermidine + H(+) [RHEA:12721]
